A KEGG organism pathway
Organism: Marinarcus sediminis PCE-1
Genes are placed on KEGG's reference pathway by orthology. The organism may not use every step.
Only part of this genome's gene assignments is listed here.

## Reactions
L-Phenylalanine <=> Phenylpyruvate. L-Phenylalanine + 2-Oxoglutarate <=> Phenylpyruvate + L-Glutamate (R00694, EC 2.6.1.9). Catalysed by histidinol-phosphate aminotransferase: hisC (ACNI3C_02670).

The pathway described above: Tropane, piperidine and pyridine alkaloid biosynthesis - Marinarcus sediminis PCE-1
KEGG pathway mseq00960
Class: Metabolism > Biosynthesis of other secondary metabolites
